Pathway: Protein export - Prevotella intermedia
KEGG pathway pit03060
Organism: Prevotella intermedia (Prokaryotes > Bacteria > Bacteroidota > Prevotella)
The steps and any description are KEGG's general ones. This genome's genes are matched to them by orthology.
Class: Genetic Information Processing > Folding, sorting and degradation

[Genes]
secY (PIN17_A0997): preprotein translocase, SecY subunit [K03076]
secE (PIN17_A0959): preprotein translocase, SecE subunit [K03073]
secG (PIN17_A1304): preprotein translocase, SecG subunit [K03075]
PIN17_A0699: export membrane protein SecD / protein-export membrane protein SecF multi-domain protein [K12257]
yajC (PIN17_A1129): preprotein translocase, YajC subunit [K03210]
PIN17_A1792: membrane protein insertase, YidC/Oxa1 family [K03217]
PIN17_0241: SecA cross-linking domain protein [K03070; EC 7.4.2.8]
ffh (PIN17_A1368): signal recognition particle protein [K03106; EC 3.6.5.4]
ftsY (PIN17_0310): signal recognition particle-docking protein FtsY [K03110]
PIN17_A0497: signal peptidase I family protein [K03100; EC 3.4.21.89]
lspA (PIN17_0021): signal peptidase II [K03101; EC 3.4.23.36]
PIN17_A1200: hypothetical protein [K13280; EC 3.4.21.89]
